Dioxin degradation - Nocardia yamanashiensis
KEGG pathway nya00621
Organism: Nocardia yamanashiensis (Prokaryotes > Bacteria > Actinomycetota > Nocardia)
Derived from the reference map by orthology, which does not show that the pathway is active here.
Class: Metabolism > Xenobiotics biodegradation and metabolism

[Reactions]
2-Hydroxy-2,4-pentadienoate => 4-Hydroxy-2-oxopentanoate. 2-Hydroxy-2,4-pentadienoate + H2O <=> 4-Hydroxy-2-oxopentanoate (R02601, EC 4.2.1.80). Catalysed by 2-keto-4-pentenoate hydratase: LTV02_28930.
4-Hydroxy-2-oxopentanoate => Pyruvate + Acetaldehyde. Acetaldehyde + Pyruvate <=> 4-Hydroxy-2-oxopentanoate (R00750, EC 4.1.3.39). Catalysed by 4-hydroxy 2-oxovalerate aldolase: dmpG (LTV02_28940).
Acetaldehyde => Acetyl-CoA. Acetaldehyde + CoA + NAD+ <=> Acetyl-CoA + NADH + H+ (R00228, EC 1.2.1.10). Catalysed by acetaldehyde dehydrogenase: LTV02_28935.
2-Hydroxymuconate <=> gamma-Oxalocrotonate (R03966, EC 5.3.2.6). Catalysed by 4-oxalocrotonate tautomerase: LTV02_04220.
